Tyrosine, Tryptophan, and Phenylalanine Metabolism in Bacteroides paurosaccharolyticus JCM 15092
Subsystem of EMBL GEMs Bacteroides paurosaccharolyticus JCM 15092, a genome-scale metabolic model of Bacteroides paurosaccharolyticus JCM 15092. It holds 23 reactions and 23 genes.
The model file names no subsystems; reactions are grouped by the subsystem or pathway that their identifiers have in BiGG, VMH, KEGG or MetaCyc, so a group may be only a fragment of its pathway.

1. 3-deoxy-D-arabino-heptulosonate 7-phosphate synthetase, EC 2.5.1.54
   D-Erythrose 4-phosphate + H2O + Phosphoenolpyruvate → 2-Dehydro-3-deoxy-D-arabino-heptonate 7-phosphate + Phosphate  (cytosol)
   Genes: WP_024994972.1

2. 3-dehydroquinate synthase, EC 4.2.3.4
   2-Dehydro-3-deoxy-D-arabino-heptonate 7-phosphate → 3-Dehydroquinate + Phosphate  (cytosol)
   Genes: WP_024992998.1 or WP_024994351.1

3. 3-dehydroquinate dehydratase, irreversible, EC 4.2.1.10
   3-Dehydroquinate → 3-Dehydroshikimate + H2O  (cytosol)
   Genes: WP_024993117.1

4. Shikimate dehydrogenase, EC 1.1.1.282
   3-Dehydroshikimate + H+ + NADPH ⇌ NADP+ + Shikimate  (cytosol)
   Genes: WP_024994994.1

5. Shikimate kinase, EC 2.7.1.71
   ATP + Shikimate → ADP + H+ + Shikimate 5-phosphate  (cytosol)
   Genes: WP_024992998.1

6. 3-phosphoshikimate 1-carboxyvinyltransferase, EC 2.5.1.19
   Phosphoenolpyruvate + Shikimate 5-phosphate ⇌ 5-O-(1-Carboxyvinyl)-3-phosphoshikimate + Phosphate  (cytosol)
   Genes: WP_024994328.1

7. Chorismate synthase, EC 4.2.3.5
   5-O-(1-Carboxyvinyl)-3-phosphoshikimate → Chorismate + Phosphate  (cytosol)
   Genes: WP_024994990.1

8. Anthranilate synthase, EC 4.1.3.27
   Chorismate + L-Glutamine → Anthranilate + L-Glutamate + H+ + Pyruvate  (cytosol)
   Genes: WP_024993719.1 or WP_024993720.1 or (WP_024993719.1 and WP_024993762.1)

9. Anthranilate phosphoribosyltransferase, EC 2.4.2.18
   Anthranilate + 5-Phospho-alpha-D-ribose 1-diphosphate → Diphosphate + N-(5-Phospho-D-ribosyl)anthranilate  (cytosol)
   Genes: WP_024993718.1 or WP_024993719.1 or WP_024993720.1

10. Phosphoribosylanthranilate isomerase (irreversible), EC 5.3.1.24
   N-(5-Phospho-D-ribosyl)anthranilate → 1-(2-Carboxyphenylamino)-1-deoxy-D-ribulose 5-phosphate  (cytosol)
   Genes: WP_024993716.1

11. Indole-3-glycerol-phosphate synthase, EC 4.1.1.48
   1-(2-Carboxyphenylamino)-1-deoxy-D-ribulose 5-phosphate + H+ → C'-(3-Indolyl)-glycerol 3-phosphate + CO2 + H2O  (cytosol)
   Genes: WP_024993717.1

12. Tryptophan synthase (indoleglycerol phosphate), EC 4.2.1.20
   C'-(3-Indolyl)-glycerol 3-phosphate + L-Serine → Glyceraldehyde 3-phosphate + H2O + L-Tryptophan  (cytosol)
   Genes: WP_024993715.1

13. Tryptophanase (L-tryptophan), EC 4.1.99.1
   H2O + L-Tryptophan ⇌ Indole + Ammonium + Pyruvate  (cytosol)
   Genes: WP_024994017.1

14. Tryptophan synthase (indoleglycerol phosphate), EC 4.2.1.20
   C'-(3-Indolyl)-glycerol 3-phosphate → Glyceraldehyde 3-phosphate + Indole  (cytosol)
   Genes: WP_024993715.1

15. Phenylalanine transaminase, EC 2.6.1.9
   2-Oxoglutarate + L-Phenylalanine ⇌ L-Glutamate + Phenylpyruvate  (cytosol)
   Genes: WP_024994973.1 or WP_024995123.1

16. Tyrosine transaminase, EC 2.6.1.1, 2.6.1.5, 2.6.1.57
   2-Oxoglutarate + L-Tyrosine ⇌ 3-(4-Hydroxyphenyl)pyruvate + L-Glutamate  (cytosol)
   Genes: WP_024994973.1 or WP_024995123.1

17. Indolepyruvate ferredoxin oxidoreductase (hydroxyphenylpyvurate)
   3-(4-Hydroxyphenyl)pyruvate + CoA + Ferredoxin (oxidized form 4:2) ⇌ CO2 + H+ + 4 Hydroxyphenylacetyl CoA C29H42N7O18P3S + Ferredoxin (reduced form 4:2)  (cytosol)
   Genes: WP_024994575.1 and WP_024994576.1 and WP_024994577.1 and WP_084488540.1

18. Indolepyruvate ferredoxin oxidoreductase (phenylpyvurate)
   CoA + Phenylpyruvate + Ferredoxin (oxidized form 4:2) ⇌ CO2 + H+ + Phenylacetyl-CoA + Ferredoxin (reduced form 4:2)  (cytosol)
   Genes: WP_024994575.1 and WP_024994576.1 and WP_024994577.1 and WP_084488540.1

19. Indolepyruvate ferredoxin oxidoreductase
   CoA + Indolepyruvate + Ferredoxin (oxidized form 4:2) ⇌ CO2 + H+ + Ferredoxin (reduced form 4:2) + S-2-(indol-3-yl)acetyl-CoA  (cytosol)
   Genes: WP_024994575.1 and WP_024994576.1 and WP_024994577.1 and WP_084488540.1

20. Chorismate mutase, EC 5.4.99.5
   Chorismate → Prephenate  (cytosol)
   Genes: WP_024994971.1 or WP_024994972.1 or WP_024994974.1

21. Prephenate dehydrogenase, EC 1.3.1.12
   NAD+ + Prephenate → 3-(4-Hydroxyphenyl)pyruvate + CO2 + NADH  (cytosol)
   Genes: WP_024994971.1

22. Prephenate dehydratase, EC 4.2.1.91
   H+ + Prephenate → CO2 + H2O + Phenylpyruvate  (cytosol)
   Genes: WP_024994974.1

23. Indole 3 pyruvate decarboxylase, EC 4.1.1.74
   H+ + Indolepyruvate ⇌ CO2 + Indole 3 acetaldehyde  (cytosol)